DGKQ: predicted functional interactions
Reactome functional interaction network. Organism: Homo sapiens.

- DGKQ has a predicted functional interaction (classifier score) with RHOA (0.95).